A KEGG organism pathway
Organism: Marinomonas mediterranea (Prokaryotes > Bacteria > other Gammaproteobacteria > Marinomonas)
Genes are placed on KEGG's reference pathway by orthology. The organism may not use every step.
Only part of this genome's gene assignments is listed here.

Reactions:
L-Aspartate => 4-Phospho-L-aspartate. ATP + L-Aspartate <=> ADP + 4-Phospho-L-aspartate (R00480, EC 2.7.2.4). Catalysed by aspartate kinase: Marme_0751, Marme_1058.
4-Phospho-L-aspartate => L-Aspartate 4-semialdehyde. L-Aspartate 4-semialdehyde + Orthophosphate + NADP+ <=> 4-Phospho-L-aspartate + NADPH + H+ (R02291, EC 1.2.1.11). Catalysed by aspartate-semialdehyde dehydrogenase: Marme_2273.
N-Succinyl-2-L-amino-6-oxoheptanedioate <=> N-Succinyl-LL-2,6-diaminoheptanedioate. N-Succinyl-LL-2,6-diaminoheptanedioate + 2-Oxoglutarate <=> N-Succinyl-2-L-amino-6-oxoheptanedioate + L-Glutamate (R04475, EC 2.6.1.17). Catalysed by N-succinyldiaminopimelate aminotransferase: Marme_1141.
UDP-N-acetylmuramoyl-L-alanyl-gamma-D-glutamyl-meso-2,6-diaminopimelate => UDP-N-acetylmuramoyl-L-alanyl-D-glutamyl-6-carboxy-L-lysyl-D-alanyl-D-alanine. ATP + UDP-N-acetylmuramoyl-L-alanyl-gamma-D-glutamyl-meso-2,6-diaminopimelate + D-Alanyl-D-alanine <=> ADP + Orthophosphate + UDP-N-acetylmuramoyl-L-alanyl-D-glutamyl-6-carboxy-L-lysyl-D-alanyl-D-alanine (R04617, EC 6.3.2.10). Catalysed by UDP-N-acetylmuramoyl-tripeptide--D-alanyl-D-alanine ligase: Marme_2526.
L-Homoserine <=> L-Aspartate 4-semialdehyde. L-Homoserine + NAD+ <=> L-Aspartate 4-semialdehyde + NADH + H+ (R01773, EC 1.1.1.3). Catalysed by homoserine dehydrogenase: Marme_0691, Marme_3969.
L-Homoserine <=> L-Aspartate 4-semialdehyde. L-Homoserine + NADP+ <=> L-Aspartate 4-semialdehyde + NADPH + H+ (R01775, EC 1.1.1.3). Catalysed by homoserine dehydrogenase: Marme_0691, Marme_3969.

This pathway is Lysine biosynthesis - Marinomonas mediterranea.
KEGG pathway mme00300
Class: Metabolism > Amino acid metabolism

Modules complete in this genome:
Lysine biosynthesis, succinyl-DAP pathway, aspartate => lysine (M00016)
